A KEGG organism pathway
Organism: Pseudoalteromonas espejiana (Prokaryotes > Bacteria > other Gammaproteobacteria > Pseudoalteromonas)
Derived from the reference map by orthology, which does not show that the pathway is active here.

Genes
- PESP_b0017: aspartate racemase [K01779; EC 5.1.1.13]

Name of this pathway: Nonribosomal peptide structures - Pseudoalteromonas espejiana
KEGG pathway pea01054
Class: Metabolism > Metabolism of terpenoids and polyketides
